Protein modification > targeting peptide maturation > mitochondrion > IMP inner mitochondrial membrane signal peptidase heterodimer > component IMP2
Beta vulgaris, MapMan bin assignment (PLAZA 5.0)

Identifier: 18.11.2.1.2
Parent bin: Protein modification > targeting peptide maturation > mitochondrion > IMP inner mitochondrial membrane signal peptidase heterodimer

Genes assigned to this bin (2):
- EL10Ac8g18553
- EL10Ac8g18556
